Organism: Jatropha curcas
Source: PlantRegMap
Method: promoter scan with the factor's binding motif, no further support

Genes with the motif in their promoter (765):
Jcr4S11182.20, Jcr4S20240.10, Jcr4S10445.10, Jcr4S16682.20, Jcr4S03226.10, Jcr4S02359.10, Jcr4S11017.10, Jcr4S06103.20, Jcr4S07302.10, Jcr4S26958.30, Jcr4S04290.40, Jcr4S02561.30, Jcr4S09151.10, Jcr4S04739.20, Jcr4S04143.10, Jcr4S01151.60, Jcr4S25999.10, Jcr4S10194.20, Jcr4S20115.10, Jcr4U34858.10, Jcr4S00240.160, Jcr4S08205.10, Jcr4S04382.30, Jcr4S12017.10, Jcr4S00068.10,
Jcr4S23936.10, Jcr4S00034.30, Jcr4S13325.20, Jcr4S07474.10, Jcr4S05770.20, Jcr4S18829.10, Jcr4S26604.10, Jcr4S07498.10, Jcr4S00577.90, Jcr4S08126.30, Jcr4U33308.10, Jcr4S19769.20, Jcr4S07979.10, Jcr4U35633.10, Jcr4S07441.40, Jcr4S01177.10, Jcr4S00096.120, Jcr4S04679.20, Jcr4S06785.10, Jcr4S02820.10, Jcr4S13806.20, Jcr4S04203.20, Jcr4S01092.40, Jcr4S20895.10, Jcr4S12611.10,
Jcr4S06364.10, Jcr4S01310.80, Jcr4S02820.30, Jcr4U30575.10, Jcr4S16359.10, Jcr4S16109.20, Jcr4S01905.80, Jcr4S00467.20, Jcr4U28901.30, Jcr4S03710.20, Jcr4S20781.10, Jcr4S04837.10, Jcr4S00387.120, Jcr4S20811.20, Jcr4S07275.20, Jcr4S01660.20, Jcr4S02902.30, Jcr4S00758.40, Jcr4S14420.10, Jcr4S00096.230, Jcr4S16182.20, Jcr4U32159.10, Jcr4S10846.20, Jcr4S00794.20, Jcr4S01932.10,
Jcr4S19594.10, Jcr4S09203.10, Jcr4S00066.170, Jcr4S00984.50, Jcr4S01875.20, Jcr4S12771.20, Jcr4U31112.10, Jcr4S01310.30, Jcr4S00907.60, Jcr4S05729.20, Jcr4S15589.10, Jcr4S04382.10, Jcr4S06680.10, Jcr4S02861.40, Jcr4S07263.20, Jcr4S03813.20, Jcr4S00925.30, Jcr4S03020.30, Jcr4S01129.30, Jcr4S23054.20, Jcr4S13996.10, Jcr4S02034.40, Jcr4S04717.40, Jcr4S02012.10, Jcr4S24512.10,
Jcr4S17005.10, Jcr4S02396.20, Jcr4S03821.10, Jcr4S01583.20, Jcr4S12894.30, Jcr4S06098.20, Jcr4S04243.10, Jcr4S00706.70, Jcr4S08123.30, Jcr4S02431.10, Jcr4S26567.10, Jcr4U30677.10, Jcr4S04085.20, Jcr4S02313.10, Jcr4S07968.30, Jcr4S13591.20, Jcr4S06196.20, Jcr4U31371.10, Jcr4S15914.10, Jcr4S09122.40, Jcr4S06979.10, Jcr4S00143.30, Jcr4S00308.10, Jcr4S00813.30, Jcr4S10708.20,
Jcr4S00218.30, Jcr4U28941.40, Jcr4S00320.170, Jcr4S01645.60, Jcr4S10389.10, Jcr4S06706.10, Jcr4S13516.20, Jcr4S13840.10, Jcr4U32816.10, Jcr4S12247.30, Jcr4S20370.30, Jcr4S15820.20, Jcr4S02780.10, Jcr4S09576.10, Jcr4S07050.30, Jcr4S00240.30, Jcr4S02668.50, Jcr4S04484.10, Jcr4S06800.20, Jcr4S09408.20, Jcr4S03025.20, Jcr4S00105.50, Jcr4S03385.60, Jcr4S26765.10, Jcr4S08086.10,
Jcr4S00254.50, Jcr4S16522.20, Jcr4S00622.100, Jcr4S22950.10, Jcr4S09576.30, Jcr4S17002.10, Jcr4S03762.30, Jcr4S04797.40, Jcr4S11434.20, Jcr4S11019.10, Jcr4S02719.30, Jcr4S09246.10, Jcr4S00536.70, Jcr4S00005.110, Jcr4S07865.20, Jcr4S04246.30, Jcr4S16552.10, Jcr4S01387.10, Jcr4S03055.60, Jcr4S01235.50, Jcr4S14983.10, Jcr4S07952.10, Jcr4S17025.20, Jcr4S13566.40, Jcr4U31595.10,
Jcr4S12648.10, Jcr4S00987.20, Jcr4S24641.10, Jcr4S00040.90, Jcr4S00192.40, Jcr4S27591.10, Jcr4S01944.100, Jcr4S06522.20, Jcr4S00034.200, Jcr4S20151.10, Jcr4S14086.20, Jcr4S03190.20, Jcr4S01334.30, Jcr4S01577.30, Jcr4S05417.10, Jcr4S28483.10, Jcr4S26468.10, Jcr4S18256.10, Jcr4S13573.20, Jcr4S05445.10, Jcr4S00467.70, Jcr4S20509.20, Jcr4S04337.20, Jcr4S04213.40, Jcr4S00388.20,
Jcr4U36897.10, Jcr4S05445.20, Jcr4S00150.220, Jcr4S00680.30, Jcr4U31294.10, Jcr4S02255.10, Jcr4S05415.10, Jcr4S02801.30, Jcr4U38994.20, Jcr4S12032.10, Jcr4S12544.10, Jcr4S01056.20, Jcr4S04674.20, Jcr4S08535.20, Jcr4S24403.10, Jcr4S02530.50, Jcr4S11071.20, Jcr4S00262.60, Jcr4S00221.100, Jcr4S18792.10, Jcr4S03478.40, Jcr4S04417.20, Jcr4S24977.10, Jcr4U31294.20, Jcr4S01895.30,
Jcr4S06703.20, Jcr4S04981.10, Jcr4S06634.10, Jcr4S07993.10, Jcr4S21226.10, Jcr4S00100.190, Jcr4S20190.10, Jcr4S24580.10, Jcr4S12791.10, Jcr4S00128.30, Jcr4S16669.40, Jcr4S01310.50, Jcr4S01638.10, Jcr4S05783.10, Jcr4S11505.10, Jcr4S08734.20, Jcr4S03714.10, Jcr4S01725.40, Jcr4S19569.10, Jcr4S16332.10, Jcr4S00612.50, Jcr4S00492.40, Jcr4U31716.10, Jcr4S20696.10, Jcr4S07331.60,
Jcr4S28535.10, Jcr4S00141.170, Jcr4S00334.20, Jcr4S06254.20, Jcr4S00100.80, Jcr4S00622.110, Jcr4S03388.90, Jcr4S03336.20, Jcr4S00150.170, Jcr4S04650.10, Jcr4S02131.40, Jcr4S01020.10, Jcr4S03369.10, Jcr4S24371.10, Jcr4S04027.40, Jcr4S00618.60, Jcr4S00521.10, Jcr4S00158.120, Jcr4S16636.20, Jcr4S02791.10, Jcr4U33334.10, Jcr4S00618.70, Jcr4S03488.20, Jcr4S21288.20, Jcr4S01631.30,
Jcr4S05658.10, Jcr4S15914.20, Jcr4S00290.100, Jcr4S08201.10, Jcr4S13142.10, Jcr4U31430.20, Jcr4S19332.10, Jcr4S07177.10, Jcr4S27660.10, Jcr4S01415.20, Jcr4S10122.10, Jcr4S05465.30, Jcr4S09971.10, Jcr4S03139.10, Jcr4S01266.40, Jcr4S02561.10, Jcr4S00982.120, Jcr4S11595.10, Jcr4S05917.10, Jcr4S01056.30, Jcr4S00031.30, Jcr4S00628.80, Jcr4S01642.40, Jcr4S19697.30, Jcr4S08123.10,
Jcr4S06979.20, Jcr4S04455.20, Jcr4S00788.130, Jcr4S03503.20, Jcr4S09715.20, Jcr4S22921.10, Jcr4S13656.30, Jcr4S04706.20, Jcr4S09081.10, Jcr4S10519.50, Jcr4S06602.30, Jcr4S00679.140, Jcr4S08267.10, Jcr4S01856.50, Jcr4S05503.10, Jcr4S14197.10, Jcr4S01276.140, Jcr4S11034.20, Jcr4S00053.10, Jcr4S03476.50, Jcr4S01782.70, Jcr4S07123.10, Jcr4S07550.30, Jcr4S01429.50, Jcr4S01530.10,
Jcr4S00938.30, Jcr4S00719.70, Jcr4S00135.180, Jcr4S00733.60, Jcr4S13676.20, Jcr4S03851.50, Jcr4S01466.60, Jcr4S00566.120, Jcr4S09770.20, Jcr4S20509.30, Jcr4S26562.20, Jcr4S00072.110, Jcr4S18496.10, Jcr4S03060.20, Jcr4S00587.130, Jcr4S03869.30, Jcr4S00948.50, Jcr4S00182.60, Jcr4S00921.30, Jcr4S05587.20, Jcr4S13751.20, Jcr4S01974.60, Jcr4S07241.10, Jcr4U31009.10, Jcr4S04950.10,
Jcr4S01555.40, Jcr4S09534.10, Jcr4S00227.100, Jcr4S03323.10, Jcr4U35544.10, Jcr4S00036.130, Jcr4S07652.20, Jcr4S00028.110, Jcr4S09831.20, Jcr4S04645.20, Jcr4S06317.10, Jcr4S04910.10, Jcr4S26958.20, Jcr4U39097.10, Jcr4S00528.50, Jcr4S15870.10, Jcr4S09576.40, Jcr4S19092.10, Jcr4U28901.20, Jcr4S04245.20, Jcr4S03905.10, Jcr4S04983.10, Jcr4S00397.60, Jcr4S00182.50, Jcr4S01008.90,
Jcr4S20157.10, Jcr4S28548.10, Jcr4S11233.10, Jcr4S16768.10, Jcr4S21452.10, Jcr4U32033.10, Jcr4S00631.10, Jcr4S28263.20, Jcr4S14174.20, Jcr4S00160.130, Jcr4S10955.10, Jcr4S13209.10, Jcr4S06755.40, Jcr4S00424.20, Jcr4S00651.110, Jcr4S26633.10, Jcr4S13437.10, Jcr4S08190.10, Jcr4S20893.10, Jcr4S01466.80, Jcr4S00169.10, Jcr4S01127.40, Jcr4S01590.160, Jcr4S24207.10, Jcr4S12839.20,
Jcr4S05691.30, Jcr4S01660.30, Jcr4S26365.10, Jcr4S01310.70, Jcr4S01892.30, Jcr4S01015.20, Jcr4S13983.20, Jcr4S00468.110, Jcr4S08126.50, Jcr4S07821.10, Jcr4S04122.20, Jcr4S11233.30, Jcr4S02989.30, Jcr4S20916.20, Jcr4S09888.10, Jcr4S26977.10, Jcr4S06396.10, Jcr4S00081.60, Jcr4S00467.30, Jcr4U31180.20, Jcr4S06643.10, Jcr4S00320.150, Jcr4S04771.40, Jcr4S11723.10, Jcr4S00498.10,
Jcr4S24894.10, Jcr4S07938.10, Jcr4S23174.10, Jcr4S02338.80, Jcr4S13547.20, Jcr4S03867.20, Jcr4S00028.170, Jcr4S08499.10, Jcr4S02082.20, Jcr4S04505.40, Jcr4U29395.10, Jcr4S04983.20, Jcr4S01114.60, Jcr4S02651.10, Jcr4S10580.10, Jcr4S04382.20, Jcr4S05049.10, Jcr4S08193.20, Jcr4S00208.230, Jcr4U31185.30, Jcr4S09694.10, Jcr4S00007.130, Jcr4S02518.30, Jcr4S05759.10, Jcr4S02069.20,
Jcr4S06866.20, Jcr4S26134.10, Jcr4S03834.10, Jcr4S03729.30, Jcr4S01701.40, Jcr4S06200.20, Jcr4S00484.50, Jcr4S00169.20, Jcr4S07034.30, Jcr4S12596.10, Jcr4S04194.10, Jcr4S00001.210, Jcr4S11435.10, Jcr4S15044.20, Jcr4S04628.20, Jcr4S00115.90, Jcr4S26014.10, Jcr4S15425.10, Jcr4S00022.310, Jcr4S06713.10, Jcr4S00241.90, Jcr4S00284.20, Jcr4S07096.10, Jcr4S09808.10, Jcr4S02168.40,
Jcr4S00173.110, Jcr4S03060.30, Jcr4S06161.40, Jcr4S10953.10, Jcr4S04810.20, Jcr4S10987.20, Jcr4S05443.20, Jcr4S26162.10, Jcr4S02864.10, Jcr4S04650.20, Jcr4U28848.20, Jcr4S04962.10, Jcr4S03036.30, Jcr4S28285.10, Jcr4S27329.10, Jcr4S02250.20, Jcr4S10770.10, Jcr4S06586.20, Jcr4S00548.10, Jcr4U30949.10, Jcr4S01884.100, Jcr4S00071.70, Jcr4S03368.20, Jcr4S00283.20, Jcr4S08226.20,
Jcr4U31355.20, Jcr4S10738.20, Jcr4S00033.30, Jcr4S17606.20, Jcr4S19822.10, Jcr4S01331.20, Jcr4S03933.30, Jcr4S01223.30, Jcr4S09845.20, Jcr4S02662.80, Jcr4S07885.10, Jcr4S11867.10, Jcr4S00055.100, Jcr4S04650.40, Jcr4U29954.10, Jcr4S00225.50, Jcr4S00049.310, Jcr4S21843.10, Jcr4S04938.20, Jcr4S03498.10, Jcr4S00011.50, Jcr4S13547.30, Jcr4S11205.10, Jcr4S17899.10, Jcr4S00736.30,
Jcr4S11034.10, Jcr4S06979.30, Jcr4S15610.20, Jcr4S00563.10, Jcr4S01679.10, Jcr4U29489.20, Jcr4S04303.20, Jcr4S15863.30, Jcr4S14000.10, Jcr4S00304.40, Jcr4S00470.80, Jcr4S26829.10, Jcr4S10051.50, Jcr4U31398.20, Jcr4S01960.10, Jcr4S16200.30, Jcr4S14623.20, Jcr4S03650.10, Jcr4S02712.40, Jcr4S00146.80, Jcr4S26233.10, Jcr4S00033.210, Jcr4S03391.60, Jcr4S13892.30, Jcr4S07225.30,
Jcr4S04310.60, Jcr4S20536.40, Jcr4S21286.20, Jcr4S01480.10, Jcr4S03582.30, Jcr4S02478.10, Jcr4U29510.10, Jcr4S03659.70, Jcr4S10031.10, Jcr4S13821.10, Jcr4S05160.30, Jcr4S00061.20, Jcr4S11442.10, Jcr4S00033.260, Jcr4S00200.20, Jcr4S01304.30, Jcr4U31005.50, Jcr4S07441.30, Jcr4S00288.70, Jcr4U29517.10, Jcr4S03503.10, Jcr4S09765.30, Jcr4S13567.30, Jcr4S00889.70, Jcr4S06677.20,
Jcr4S06010.50, Jcr4S00149.120, Jcr4S01696.10, Jcr4S21462.20, Jcr4S09770.10, Jcr4S01474.30, Jcr4S00818.190, Jcr4S02658.20, Jcr4S20749.20, Jcr4S02965.20, Jcr4S02340.10, Jcr4S18226.20, Jcr4U29919.10, Jcr4S11233.20, Jcr4S00775.30, Jcr4S11146.10, Jcr4S01482.30, Jcr4S05443.10, Jcr4S03280.30, Jcr4S19965.10, Jcr4S00057.80, Jcr4S02454.50, Jcr4S10519.40, Jcr4S00049.220, Jcr4S28564.20,
Jcr4S15486.10, Jcr4S04927.20, Jcr4S12441.10, Jcr4S00135.10, Jcr4S05481.10, Jcr4S05415.20, Jcr4S06127.20, Jcr4S14392.10, Jcr4S20264.20, Jcr4S00375.120, Jcr4S01710.50, Jcr4S04706.40, Jcr4S00349.70, Jcr4S02590.30, Jcr4S02166.30, Jcr4S04139.60, Jcr4S00348.10, Jcr4S01721.20, Jcr4S00219.60, Jcr4S11469.30, Jcr4S26968.10, Jcr4S06263.20, Jcr4S25831.20, Jcr4S03605.10, Jcr4S06099.10,
Jcr4S04779.60, Jcr4U29927.10, Jcr4S00115.190, Jcr4S09866.10, Jcr4S02594.20, Jcr4S01892.20, Jcr4S26388.10, Jcr4S01919.30, Jcr4S00143.10, Jcr4S10096.10, Jcr4S02244.40, Jcr4S02697.10, Jcr4S00213.120, Jcr4S00868.90, Jcr4S06887.20, Jcr4S28578.10, Jcr4S21173.10, Jcr4S15731.10, Jcr4S00213.60, Jcr4S06083.10, Jcr4S15924.10, Jcr4S04033.60, Jcr4S01038.70, Jcr4U32769.10, Jcr4S00034.130,
Jcr4S19393.20, Jcr4S06141.50, Jcr4S15850.10, Jcr4S02729.40, Jcr4S13202.60, Jcr4S13567.20, Jcr4S10648.10, Jcr4S02593.80, Jcr4S04377.30, Jcr4S00719.120, Jcr4S04872.10, Jcr4S00508.40, Jcr4S08284.50, Jcr4S00405.60, Jcr4S05940.30, Jcr4S03309.20, Jcr4U37432.10, Jcr4S11743.10, Jcr4S00376.30, Jcr4S01791.10, Jcr4S00080.80, Jcr4S08914.20, Jcr4S10815.10, Jcr4S24587.10, Jcr4S23876.10,
Jcr4S06141.40, Jcr4S20127.30, Jcr4S01782.60, Jcr4S04354.20, Jcr4S07331.50, Jcr4S19733.10, Jcr4S14369.70, Jcr4S10826.10, Jcr4S08271.40, Jcr4S12444.10, Jcr4S00987.10, Jcr4S23062.10, Jcr4S06750.30, Jcr4S07275.30, Jcr4S21406.20, Jcr4S20311.10, Jcr4U31891.10, Jcr4S17023.10, Jcr4S09139.10, Jcr4S24746.10, Jcr4S26848.30, Jcr4S11469.20, Jcr4S01690.50, Jcr4S28263.10, Jcr4S07237.20,
Jcr4S13037.10, Jcr4S09340.10, Jcr4S26217.20, Jcr4S06325.10, Jcr4S00132.220, Jcr4S03452.20, Jcr4S03496.20, Jcr4S00869.10, Jcr4S03044.70, Jcr4S03470.20, Jcr4U35051.10, Jcr4S15799.10, Jcr4S00774.20, Jcr4S14729.10, Jcr4S02843.170, Jcr4S00092.50, Jcr4U37197.10, Jcr4S03434.20, Jcr4S18301.10, Jcr4S06819.30, Jcr4S20575.10, Jcr4S09219.10, Jcr4S12329.10, Jcr4S01218.40, Jcr4S03280.20,
Jcr4S12393.10, Jcr4S04826.50, Jcr4S10471.10, Jcr4S05433.40, Jcr4S02280.10, Jcr4S04804.10, Jcr4S08267.20, Jcr4S01320.40, Jcr4S04455.30, Jcr4S01305.40, Jcr4S05647.30, Jcr4S06922.20, Jcr4S00003.120, Jcr4S07854.50, Jcr4S20604.20, Jcr4S13098.20, Jcr4S03055.40, Jcr4U31012.30, Jcr4U35389.10, Jcr4S17736.10, Jcr4S11435.20, Jcr4U30993.10, Jcr4S19407.10, Jcr4S03146.90, Jcr4S01549.10,
Jcr4S02561.20, Jcr4S13672.20, Jcr4S21407.30, Jcr4U28952.20, Jcr4S09117.30, Jcr4S09846.10, Jcr4S00012.60, Jcr4S00585.70, Jcr4S19321.10, Jcr4S14267.20, Jcr4S04248.60, Jcr4S01429.40, Jcr4S04872.20, Jcr4S01385.100, Jcr4S27704.10

Regulon: Jcr4S02423.30 targets
